Organism: Nematostella vectensis. Proteins placed by automatic annotation (unreviewed entries).

Sub-pathway: CTP from UDP
Step 2 of 2: CTP synthase (glutamine hydrolyzing) (EC 6.3.4.2). Genes: NEMVEDRAFT_v1g239752 (A7RPD3), NEMVEDRAFT_v1g9809 (A8DWF7)
  UTP + L-glutamine + ATP + H2O = CTP + L-glutamate + ADP + phosphate + 2 H(+) [RHEA:26426]

Pathway: CTP biosynthesis via de novo pathway (pyrimidine metabolism) in Nematostella vectensis.
